Organism: Oryza sativa Kitaake
Source: MapMan bin assignment (PLAZA 5.0)

Genes assigned to this bin (1):
- OsKitaake03g307100

MapMan bin: Cell cycle organisation > mitosis and meiosis > sister chromatid separation > spindle assembly checkpoint machinery > mitotic checkpoint kinase (MPS1)
Identifier: 13.3.4.5.6
Parent bin: Cell cycle organisation > mitosis and meiosis > sister chromatid separation > spindle assembly checkpoint machinery
